Organism: Trichomalopsis sarcophagae. Proteins placed by automatic annotation (unreviewed entries).

Member: glutamate synthase (NADH) (EC 1.4.1.14). Genes: TSAR_002428 (A0A232F2M1)
  2 L-glutamate + NAD(+) = L-glutamine + 2-oxoglutarate + NADH + H(+) [RHEA:13753]

Pathway: nitrogen metabolism (energy metabolism) in Trichomalopsis sarcophagae.
